FAM162B
Organism: Homo sapiens
Evidence: text mining, prediction, high-throughput screens or automatic expansion of pathway diagrams; not curated as such by hand
Identifier: Q5T6X4
Protein name: Protein FAM162B

Text-mined or predicted regulation:
- Transcription factors without a cited paper, each regulates transcription of FAM162B: TFAP2C [PAZAR, DoRothEA confidence D]

Intercellular roles and location: transmembrane, transmembrane predicted